Subunit: NABP2
Organism: Homo sapiens

Predicted complexes listed under this subunit:
- NABP2, INIP [hu.MAP2]
- INTS6L, NABP2 [hu.MAP3]
- COMTD1, NABP2, INIP [hu.MAP2]
- INTS6L, NABP2, INIP [hu.MAP3]